A KEGG organism pathway
Organism: Mycoplasma miroungirhinis (Prokaryotes > Bacteria > Mycoplasmatota > Mycoplasma)
The steps and any description are KEGG's general ones. This genome's genes are matched to them by orthology.
Only part of this genome's gene assignments is listed here.

## Reactions
- Inosine <=> Hypoxanthine. Inosine + Orthophosphate <=> Hypoxanthine + alpha-D-Ribose 1-phosphate (R01863, EC 2.4.2.1). Catalysed by purine-nucleoside phosphorylase: deoD (HLA92_01285).
- GMP <=> GDP. ATP + GMP <=> ADP + GDP (R00332, EC 2.7.4.8). Catalysed by guanylate kinase: gmk (HLA92_02145).
- Guanosine <=> Guanine. Guanosine + Orthophosphate <=> Guanine + alpha-D-Ribose 1-phosphate (R02147, EC 2.4.2.1). Catalysed by purine-nucleoside phosphorylase: deoD.
- Hypoxanthine => IMP. IMP + Diphosphate <=> Hypoxanthine + 5-Phospho-alpha-D-ribose 1-diphosphate (R01132, EC 2.4.2.8). Catalysed by hypoxanthine phosphoribosyltransferase: hpt (HLA92_01150).
- Adenine <=> Deoxyadenosine. Deoxyadenosine + Orthophosphate <=> Adenine + 2-Deoxy-D-ribose 1-phosphate (R02557, EC 2.4.2.1). Catalysed by purine-nucleoside phosphorylase: deoD.
- Deoxyinosine <=> Hypoxanthine. Deoxyinosine + Orthophosphate <=> Hypoxanthine + 2-Deoxy-D-ribose 1-phosphate (R02748, EC 2.4.2.1). Catalysed by purine-nucleoside phosphorylase: deoD.
- Adenosine <=> Adenine. Adenosine + Orthophosphate <=> Adenine + alpha-D-Ribose 1-phosphate (R01561, EC 2.4.2.1). Catalysed by purine-nucleoside phosphorylase: deoD.
- Xanthine => Xanthosine 5'-phosphate. Xanthosine 5'-phosphate + Diphosphate <=> Xanthine + 5-Phospho-alpha-D-ribose 1-diphosphate (R02142, EC 2.4.2.8). Catalysed by hypoxanthine phosphoribosyltransferase: hpt.
- Xanthosine <=> Xanthine. Xanthosine + Orthophosphate <=> Xanthine + alpha-D-Ribose 1-phosphate (R02297, EC 2.4.2.1). Catalysed by purine-nucleoside phosphorylase: deoD.
- Carbamoyl phosphate => HCO3- + Ammonia. ATP + Ammonia + HCO3- <=> ADP + Carbamoyl phosphate + H2O (R00150, EC 2.7.2.2). Catalysed by carbamate kinase: HLA92_00520.
- ADP => dADP. dADP + Thioredoxin disulfide + H2O <=> Thioredoxin + ADP (R02017, EC 1.17.4.1). Catalysed by ribonucleoside-diphosphate reductase alpha chain: nrdE (HLA92_02995); ribonucleoside-diphosphate reductase beta chain: nrdF (HLA92_03005).
- Guanine => GMP. GMP + Diphosphate <=> Guanine + 5-Phospho-alpha-D-ribose 1-diphosphate (R01229, EC 2.4.2.8). Catalysed by hypoxanthine phosphoribosyltransferase: hpt.
- GDP => dGDP. dGDP + Thioredoxin disulfide + H2O <=> GDP + Thioredoxin (R02019, EC 1.17.4.1). Catalysed by ribonucleoside-diphosphate reductase alpha chain: nrdE; ribonucleoside-diphosphate reductase beta chain: nrdF.
- dGMP <=> dGDP. ATP + dGMP <=> ADP + dGDP (R02090, EC 2.7.4.8). Catalysed by guanylate kinase: gmk.
- dZMP => dZDP. dZMP + ATP <=> dZDP + ADP (R12852, EC 2.7.4.8). Catalysed by guanylate kinase: gmk.
- Deoxyguanosine <=> Guanine. Deoxyguanosine + Orthophosphate <=> Guanine + 2-Deoxy-D-ribose 1-phosphate (R01969, EC 2.4.2.1). Catalysed by purine-nucleoside phosphorylase: deoD.
- alpha-D-Ribose 1-phosphate <=> D-Ribose 5-phosphate (R01057, EC 5.4.2.7). Catalysed by phosphopentomutase: HLA92_00200.

Name of this pathway: Purine metabolism - Mycoplasma miroungirhinis
KEGG pathway mmio00230
Class: Metabolism > Nucleotide metabolism
